Organism: Micromonas commoda
Source: MapMan bin assignment (PLAZA 5.0)

Genes assigned to this bin (1):
- MCO01G670

MapMan bin: Photosynthesis > photophosphorylation > photosystem I > LHC-I complex > component LHCa1
Identifier: 1.1.4.1.1
Parent bin: Photosynthesis > photophosphorylation > photosystem I > LHC-I complex
